A KEGG organism pathway
Organism: Martes martes (European pine marten)
Projected from a reference pathway through KEGG orthologs, so not all of it need apply to this organism.
Only part of this genome's gene assignments is listed here.

Reaction sequence 1 (genes listed for only part of it)
(1) Acetyl-CoA + Oxaloacetate <=> Citrate. Reaction R00351.
(2) Citrate <=> Isocitrate. Citrate <=> cis-Aconitate + H2O (R01325, EC 4.2.1.3). Catalysed by aconitate hydratase: ACO2 (308347601), ACO1 (308353087). Then: Isocitrate <=> cis-Aconitate + H2O (R01900, EC 4.2.1.3). Catalysed by aconitate hydratase: ACO2, ACO1. Alternatively: Citrate <=> Isocitrate (R01324, EC 4.2.1.3). Catalysed by aconitate hydratase: ACO2, ACO1.
(3) Isocitrate <=> 2-Oxoglutarate. Isocitrate + NAD+ <=> 2-Oxoglutarate + CO2 + NADH + H+ (R00709, EC 1.1.1.41). Catalysed by isocitrate dehydrogenase (NAD+): IDH3G (308337691), IDH3A (308345797), IDH3B (308348563), LOC308351883 (308351883).
(4) 2-Oxoglutarate + Enzyme N6-(lipoyl)lysine => [Dihydrolipoyllysine-residue succinyltransferase] S-succinyldihydrolipoyllysine. 2-Oxoglutarate + Thiamin diphosphate <=> 3-Carboxy-1-hydroxypropyl-ThPP + CO2 (R00621, EC 1.2.4.2). Catalysed by 2-oxoglutarate dehydrogenase E1 component: OGDH (308352713), OGDHL (308355492). Then: 3-Carboxy-1-hydroxypropyl-ThPP + Enzyme N6-(lipoyl)lysine <=> [Dihydrolipoyllysine-residue succinyltransferase] S-succinyldihydrolipoyllysine + Thiamin diphosphate (R03316, EC 1.2.4.2). Catalysed by 2-oxoglutarate dehydrogenase E1 component: OGDH, OGDHL. Alternatively: 2-Oxoglutarate + Enzyme N6-(lipoyl)lysine <=> [Dihydrolipoyllysine-residue succinyltransferase] S-succinyldihydrolipoyllysine + CO2 (R01700, EC 1.2.4.2). Catalysed by 2-oxoglutarate dehydrogenase E1 component: OGDH, OGDHL.
(5) [Dihydrolipoyllysine-residue succinyltransferase] S-succinyldihydrolipoyllysine <=> Succinyl-CoA + Enzyme N6-(dihydrolipoyl)lysine. Reaction R02570.
(6) Enzyme N6-(dihydrolipoyl)lysine <=> Enzyme N6-(lipoyl)lysine. Enzyme N6-(dihydrolipoyl)lysine + NAD+ <=> Enzyme N6-(lipoyl)lysine + NADH + H+ (R07618, EC 1.8.1.4). Catalysed by dihydrolipoyl dehydrogenase: DLD (308352425).
(7) Succinyl-CoA <=> Succinate. GTP + Succinate + CoA <=> GDP + Orthophosphate + Succinyl-CoA (R00432, EC 6.2.1.4). Catalysed by succinyl-CoA synthetase alpha subunit: SUCLG1 (308349242); succinyl-CoA synthetase beta subunit: SUCLA2 (308340581), SUCLG2 (308359231). Alternatively: ITP + Succinate + CoA <=> IDP + Orthophosphate + Succinyl-CoA (R00727, EC 6.2.1.4). Catalysed by succinyl-CoA synthetase alpha subunit: SUCLG1; succinyl-CoA synthetase beta subunit: SUCLA2, SUCLG2.
(8) Succinate <=> Fumarate. Quinone + Succinate <=> Hydroquinone + Fumarate (R02164, EC 1.3.5.1). Catalysed by succinate dehydrogenase (ubiquinone) cytochrome b560 subunit: SDHC (308355650).
(9) Fumarate <=> (S)-Malate. (S)-Malate <=> Fumarate + H2O (R01082, EC 4.2.1.2). Catalysed by fumarate hydratase, class II: FH (308355846).
(10) (S)-Malate <=> Oxaloacetate. (S)-Malate + NAD+ <=> Oxaloacetate + NADH + H+ (R00342, EC 1.1.1.37). Catalysed by malate dehydrogenase: MDH1 (308337909); malate dehydrogenase: MDH2 (308359149).

Further reactions
  Pyruvate + Thiamin diphosphate => 2-(alpha-Hydroxyethyl)thiamine diphosphate. Pyruvate + Thiamin diphosphate <=> 2-(alpha-Hydroxyethyl)thiamine diphosphate + CO2 (R00014, EC 1.2.4.1). Catalysed by pyruvate dehydrogenase E1 component subunit beta: PDHB (308347960), LOC308354437 (308354437).
  2-(alpha-Hydroxyethyl)thiamine diphosphate + Enzyme N6-(lipoyl)lysine <=> [Dihydrolipoyllysine-residue acetyltransferase] S-acetyldihydrolipoyllysine + Thiamin diphosphate (R03270, EC 1.2.4.1). Catalysed by pyruvate dehydrogenase E1 component subunit beta: PDHB, LOC308354437.
  Acetyl-CoA + Oxaloacetate <=> Citrate. ATP + Citrate + CoA <=> ADP + Orthophosphate + Acetyl-CoA + Oxaloacetate (R00352, EC 2.3.3.8). Catalysed by ATP citrate (pro-S)-lyase: ACLY (308357655).
  Pyruvate => Oxaloacetate. ATP + Pyruvate + HCO3- <=> ADP + Orthophosphate + Oxaloacetate (R00344, EC 6.4.1.1). Catalysed by pyruvate carboxylase: PC (308351484).

This pathway is Citrate cycle (TCA cycle) - Martes martes (European pine marten).
KEGG pathway mmaq00020
Class: Metabolism > Carbohydrate metabolism
